Organism: Aulographum hederae CBS 113979. Proteins placed by automatic annotation (unreviewed entries).

Sub-pathway: protein N(6)-(lipoyl)lysine from octanoyl-[acyl-carrier-protein]
Step 1 of 2: lipoyl(octanoyl) transferase (EC 2.3.1.181). Genes: K402DRAFT_423435 (A0A6G1GSC1)
  octanoyl-[ACP] + L-lysyl-[protein] = N(6)-octanoyl-L-lysyl-[protein] + holo-[ACP] + H(+) [RHEA:17665]
Step 2 of 2: lipoyl synthase (EC 2.8.1.8). Genes: K402DRAFT_448015 (A0A6G1GSU7)
  [[Fe-S] cluster scaffold protein carrying a second [4Fe-4S](2+) cluster] + N(6)-octanoyl-L-lysyl-[protein] + 2 oxidized [2Fe-2S]-[ferredoxin] + 2 S-adenosyl-L-methionine + 4 H(+) = [[Fe-S] cluster scaffold protein] + N(6)-[(R)-dihydrolipoyl]-L-lysyl-[protein] + 4 Fe(3+) + 2 hydrogen sulfide + 2 5'-deoxyadenosine + 2 L-methionine + 2 reduced [2Fe-2S]-[ferredoxin] [RHEA:16585]

Pathway: protein lipoylation via endogenous pathway (protein modification) in Aulographum hederae CBS 113979.
